Myo-inositol degradation into D-glucuronate in Prolemur simus

Class: Polyol metabolism. Proteins placed by automatic annotation (unreviewed entries).

Sub-pathway: D-glucuronate from myo-inositol
Step 1 of 1: inositol oxygenase (EC 1.13.99.1). Genes: MIOX (A0A8C8Z1B6)
  myo-inositol + O2 = D-glucuronate + H2O + H(+) [RHEA:23696]
